2-amino-3-ketobutyrate coenzyme A ligase, mitochondrial (Serine palmitoyltransferase 3, Sptlc3, UniProt Q8BG54)

Organism: Mus musculus
EC: 2.3.1.50

Reactions catalysed:
Acetyl-CoA + Glycine => L-2-Amino-3-oxobutanoic acid + Coenzyme A

Function:
Serine palmitoyltransferase (SPT). The heterodimer formed with LCB1/SPTLC1 constitutes the catalytic core. The composition of the serine palmitoyltransferase (SPT) complex determines the substrate preference. The SPTLC1-SPTLC3-SPTSSA isozyme uses both C14-CoA and C16-CoA as substrates, while the SPTLC1-SPTLC3-SPTSSB has the ability to use a broader range of acyl-CoAs without apparent preference (By similarity).